One subsystem of AGORA2 Cronobacter sakazakii ES15, a genome-scale metabolic model of Cronobacter sakazakii ES15, version 2.01: 3 reactions and 3 genes.

1. Benzoyl-CoA:taxan-2alpha-ol O-benzoyltransferase
   10-Deacetyl-2-debenzoylbaccatin III + Benzoyl-CoA <-> 10-Deacetylbaccatin III + CoA  (cytosol)
   Genes: ES15_RS17160

2. 1,2-dihydrodihydroxybenzoate dehydrogenase, EC 1.3.1.25
   cis-1,2-dihydroxycyclohexa-3,5-diene-1-carboxylate + NAD+ -> Catechol + CO2 + H+ + NADH  (cytosol)
   Genes: WP_014728337.1

3. 4-carboxymuconolactone decarboxylase, EC 4.1.1.44
   2-Carboxy-2,5-dihydro-5-oxofuran-2-acetate + H+ -> 5-Oxo-4,5-dihydrofuran-2-acetate + CO2  (cytosol)
   Genes: WP_014728286.1

Subsystem: Benzoate degradation